Target: D030056L22Rik
Organism: Mus musculus (translated from human by orthology)
Evidence: text mining, prediction, high-throughput screens or automatic expansion of pathway diagrams; not curated as such by hand
Identifier: Q8VCE4
Protein name: Uncharacterized protein C9orf40 homolog

Text-mined or predicted regulation:
- Transcription factors without a cited paper, each regulates transcription of D030056L22Rik: Cebpa, Ctcf, E2f4, Foxp1, Runx1, Stat1, Tfap2c [PAZAR, DoRothEA confidence D]; Ets1 [JASPAR, PAZAR, DoRothEA confidence C]